Aeromonas_bestiarum_S12_bc12__testmultiplegenomes_RAST_fbamodel_SEED_model (TheMEMOLab/SalmonMicrobialGenomeAtlas_SMGA): Glycerolipid metabolism
Organism: Aeromonas bestiarum
4 reactions and 8 genes.
The model file names no subsystems; reactions are grouped by the subsystem or pathway that their identifiers have in BiGG, VMH, KEGG or MetaCyc, so a group may be only a fragment of its pathway.

1. glycerol NAD plus 2 oxidoreductase, EC 1.1.1.6
   NAD + Glycerol <=> NADH + H+ + Glycerone  (cytosol_0)
   Genes: Aeromonas_bestiarum_S12_bc12__testmultiplegenomes.RAST.CDS.201 or Aeromonas_bestiarum_S12_bc12__testmultiplegenomes.RAST.CDS.1987

2. ATP:glycerol 3-phosphotransferase, EC 2.7.1.30
   ATP + Glycerol => ADP + H+ + Glycerol-3-phosphate  (cytosol_0)
   Genes: Aeromonas_bestiarum_S12_bc12__testmultiplegenomes.RAST.CDS.2677

3. Glycerol:NAD+ oxidoreductase, EC 1.1.1.-, 1.1.1.1, 1.1.1.21
   NAD + Glycerol <=> NADH + H+ + D-Glyceraldehyde  (cytosol_0)
   Genes: Aeromonas_bestiarum_S12_bc12__testmultiplegenomes.RAST.CDS.1712 or Aeromonas_bestiarum_S12_bc12__testmultiplegenomes.RAST.CDS.2886

4. D-Glyceraldehyde:NAD+ oxidoreductase, EC 1.2.1.3
   H2O + NAD + D-Glyceraldehyde => NADH + 2 H+ + Glycerate  (cytosol_0)
   Genes: Aeromonas_bestiarum_S12_bc12__testmultiplegenomes.RAST.CDS.3161 or Aeromonas_bestiarum_S12_bc12__testmultiplegenomes.RAST.CDS.2831 or Aeromonas_bestiarum_S12_bc12__testmultiplegenomes.RAST.CDS.4267

Genes: Aeromonas_bestiarum_S12_bc12__testmultiplegenomes.RAST.CDS.201, Aeromonas_bestiarum_S12_bc12__testmultiplegenomes.RAST.CDS.1987, Aeromonas_bestiarum_S12_bc12__testmultiplegenomes.RAST.CDS.2677, Aeromonas_bestiarum_S12_bc12__testmultiplegenomes.RAST.CDS.1712, Aeromonas_bestiarum_S12_bc12__testmultiplegenomes.RAST.CDS.2886, Aeromonas_bestiarum_S12_bc12__testmultiplegenomes.RAST.CDS.3161, Aeromonas_bestiarum_S12_bc12__testmultiplegenomes.RAST.CDS.2831, Aeromonas_bestiarum_S12_bc12__testmultiplegenomes.RAST.CDS.4267